Photosynthesis > carbon dioxide-bicarbonate interconversion > beta-type carbonic anhydrase
Carica papaya, MapMan bin assignment (PLAZA 5.0)

Identifier: 1.5.2
Parent bin: Photosynthesis > carbon dioxide-bicarbonate interconversion

Genes assigned to this bin (6):
- Cpa.g.sc21.6
- Cpa.g.sc215.11
- Cpa.g.sc42.13
- Cpa.g.sc69.45
- Cpa.g.sc770.2
- Cpa.g.sc770.3
